Pathway: Ubiquinone and other terpenoid-quinone biosynthesis - Campylobacter jejuni subsp. jejuni NCTC 11168 = ATCC 700819
KEGG pathway cje00130
Organism: Campylobacter jejuni subsp. jejuni NCTC 11168 = ATCC 700819 (Prokaryotes > Bacteria > Campylobacterota > Campylobacter)
Projected from a reference pathway through KEGG orthologs, so not all of it need apply to this organism.
Class: Metabolism > Metabolism of cofactors and vitamins

Menaquinone biosynthesis, modified futalosine pathway (module M00931, complete in this genome):
Step 1: Chorismate => 3-[(1-Carboxyvinyl)oxy]benzoate. Chorismate <=> 3-[(1-Carboxyvinyl)oxy]benzoate + H2O (R10666, EC 4.2.1.151). Catalysed by chorismate dehydratase: Cj1285c.
Step 2: 3-[(1-Carboxyvinyl)oxy]benzoate => 6-Amino-6-deoxyfutalosine. S-Adenosyl-L-methionine + 3-[(1-Carboxyvinyl)oxy]benzoate + H2O <=> 6-Amino-6-deoxyfutalosine + L-Methionine + HCO3- (R10667, EC 2.5.1.120). Catalysed by aminodeoxyfutalosine synthase: Cj1368.
Step 3: 6-Amino-6-deoxyfutalosine => Dehypoxanthine futalosine. 6-Amino-6-deoxyfutalosine + H2O <=> Dehypoxanthine futalosine + Adenine (R10668, EC 3.2.2.30). Catalysed by adenosylhomocysteine/aminodeoxyfutalosine nucleosidase: pfs (Cj0117).
Step 4: Dehypoxanthine futalosine => Cyclic dehypoxanthine futalosine. Dehypoxanthine futalosine + S-Adenosyl-L-methionine <=> Cyclic dehypoxanthine futalosine + 5'-Deoxyadenosine + L-Methionine (R08588, EC 1.21.98.1). Catalysed by cyclic dehypoxanthinyl futalosine synthase: Cj0462.
Step 5: Cyclic dehypoxanthine futalosine => 1,4-Dihydroxy-6-naphthoate. Cyclic dehypoxanthine futalosine <=> 1,4-Dihydroxy-6-naphthoate + Glycerone (R08589, EC 4.1.99.29). Catalysed by 5,8-dihydroxy-2-naphthoate synthase: Cj1674.

Further reactions:
* 4-Hydroxybenzoate + all-trans-Polyprenyl diphosphate => 4-Hydroxy-3-polyprenylbenzoate. all-trans-Polyprenyl diphosphate + 4-Hydroxybenzoate <=> 4-Hydroxy-3-polyprenylbenzoate + Diphosphate (R05000, EC 2.5.1.39). Catalysed by 4-hydroxybenzoate polyprenyltransferase: ubiA (Cj0164c).
* 2-Methoxy-6-all-trans-polyprenyl-1,4-benzoquinol => 5-Methoxy-2-methyl-3-(all-trans-polyprenyl)benzene-1,4-diol. S-Adenosyl-L-methionine + 2-Methoxy-6-all-trans-polyprenyl-1,4-benzoquinol <=> S-Adenosyl-L-homocysteine + 5-Methoxy-2-methyl-3-(all-trans-polyprenyl)benzene-1,4-diol (R09737, EC 2.1.1.201). Catalysed by demethylmenaquinone methyltransferase / 2-methoxy-6-polyprenyl-1,4-benzoquinol methylase: ubiE (Cj0324).
* Demethylmenaquinol => Menaquinol. Demethylmenaquinol + S-Adenosyl-L-methionine <=> Menaquinol + S-Adenosyl-L-homocysteine (R09736, EC 2.1.1.163). Catalysed by demethylmenaquinone methyltransferase / 2-methoxy-6-polyprenyl-1,4-benzoquinol methylase: ubiE.
* 4-Hydroxy-3-polyprenylbenzoate => 2-Polyprenylphenol. 2-Polyprenylphenol + CO2 <=> 4-Hydroxy-3-polyprenylbenzoate (R04985, EC 4.1.1.98). Catalysed by 4-hydroxy-3-polyprenylbenzoate decarboxylase: ubiD (Cj0546); flavin prenyltransferase: Cj0768c.
* 6-Amino-6-deoxyfutalosine => Futalosine. 6-Amino-6-deoxyfutalosine + H2O <=> Futalosine + Ammonia (R10695, EC 3.5.4.40). Catalysed by aminodeoxyfutalosine deaminase: Cj0067.
* 2-Polyprenyl-6-methoxy-1,4-benzoquinone + S-Adenosyl-L-methionine <=> 2-Polyprenyl-3-methyl-6-methoxy-1,4-benzoquinone + S-Adenosyl-L-homocysteine (R08774). Catalysed by demethylmenaquinone methyltransferase / 2-methoxy-6-polyprenyl-1,4-benzoquinol methylase: ubiE.

Modules complete in this genome:
* Menaquinone biosynthesis, modified futalosine pathway (M00931)
